Gut microbiome atlas model msp_0556: Sphingolipid metabolism
Organism: unclassified Clostridiales 4 (metagenomic species pangenome msp_0556)
3 reactions.
The model file names no subsystems; reactions are grouped by the subsystem or pathway that their identifiers have in BiGG, VMH, KEGG or MetaCyc, so a group may be only a fragment of its pathway.

1. beta-D-Galactosyl-1,4-beta-D-glucosylceramide galactohydrolase, EC 3.2.1.23
   H2O + LacCer → beta D-Galactose + Glucocerebroside  (cytosol)

2. beta-D-Galactosyl-1,4-beta-D-glucosylceramide galactohydrolase, EC 3.2.1.23
   H2O + LacCer → Galactose + Glucocerebroside  (cytosol)

3. Digalactosylceramide galactohydrolase, EC 3.2.1.22
   H2O + Digalactosylceramide → Galactose + Cerebroside  (cytosol)